AGORA2 Paeniclostridium sordellii SSCC33589: Urea cycle
Organism: Paeniclostridium sordellii SSCC33589
4 reactions and 3 genes.
Reactions are grouped by the subsystem they have in other AGORA2 strains.

1. Arginase (ARGN), EC 3.5.3.1
   L-arginine + Water → Ornithine + Urea  (cytoplasm)
   Genes: Paeniclostridium_sordellii_SSCC33589__.RAST.CDS.996

2. ornithine carbamoyltransferase (OCBT), EC 2.1.3.3
   Carbamoyl phosphate + Ornithine ⇌ L-citrulline + proton + hydrogenphosphate  (cytoplasm)
   Genes: Paeniclostridium_sordellii_SSCC33589__.RAST.CDS.705

3. L-Glutamate 5-Semialdehyde Dehydratase (Spontaneous) (G5SADs)
   L-Glutamate 5-semialdehyde → 1-Pyrroline-5-carboxylate + Water + proton  (cytoplasm)

4. Spermidine Synthase (SPMS), EC 2.5.1.16
   S-Adenosylmethioninamine + Putrescine → 5-Methylthioadenosine + proton + Spermidine  (cytoplasm)
   Genes: Paeniclostridium_sordellii_SSCC33589__.RAST.CDS.696